Organism: Desulfopila aestuarii DSM 18488. Proteins placed by automatic annotation (unreviewed entries).

Sub-pathway: L-glutamate from L-proline
Step 1 of 2: proline dehydrogenase (EC 1.5.5.2). Genes: SAMN02745220_04122 (A0A1M7YGD9)
  L-proline + a quinone = (S)-1-pyrroline-5-carboxylate + a quinol + H(+) [RHEA:23784]
Step 2 of 2: L-glutamate gamma-semialdehyde dehydrogenase (EC 1.2.1.88). Genes: SAMN02745220_01118 (A0A1M7Y198)
  L-glutamate 5-semialdehyde + NAD(+) + H2O = L-glutamate + NADH + 2 H(+) [RHEA:30235]

Pathway: L-proline degradation into L-glutamate (amino-acid degradation) in Desulfopila aestuarii DSM 18488.
